Glycerophospholipid metabolism - Stackebrandtia nassauensis
KEGG pathway sna00564
Organism: Stackebrandtia nassauensis (Prokaryotes > Bacteria > Actinomycetota > Stackebrandtia)
Derived from the reference map by orthology, which does not show that the pathway is active here.
Class: Metabolism > Lipid metabolism

Phosphatidylcholine (PC) biosynthesis, PE => PC (module M00091, complete in this genome):
1) Phosphatidylethanolamine => Phosphatidyl-N-methylethanolamine. S-Adenosyl-L-methionine + Phosphatidylethanolamine <=> S-Adenosyl-L-homocysteine + Phosphatidyl-N-methylethanolamine (R02056, EC 2.1.1.17). Catalysed by phosphatidylethanolamine/phosphatidyl-N-methylethanolamine N-methyltransferase: Snas_1211, Snas_2253, Snas_2781.
2) Phosphatidyl-N-methylethanolamine => Phosphatidyl-N-dimethylethanolamine. S-Adenosyl-L-methionine + Phosphatidyl-N-methylethanolamine <=> S-Adenosyl-L-homocysteine + Phosphatidyl-N-dimethylethanolamine (R03424, EC 2.1.1.71). Catalysed by phosphatidylethanolamine/phosphatidyl-N-methylethanolamine N-methyltransferase: Snas_1211, Snas_2253, Snas_2781.
3) Phosphatidyl-N-dimethylethanolamine => Phosphatidylcholine. S-Adenosyl-L-methionine + Phosphatidyl-N-dimethylethanolamine <=> S-Adenosyl-L-homocysteine + Phosphatidylcholine (R01320, EC 2.1.1.71). Catalysed by phosphatidylethanolamine/phosphatidyl-N-methylethanolamine N-methyltransferase: Snas_1211, Snas_2253, Snas_2781.

Phosphatidylethanolamine (PE) biosynthesis, PA => PS => PE (module M00093, complete in this genome):
1) Phosphatidate => CDP-diacylglycerol. CTP + Phosphatidate <=> Diphosphate + CDP-diacylglycerol (R01799, EC 2.7.7.41). Catalysed by phosphatidate cytidylyltransferase: Snas_2202.
2) CDP-diacylglycerol => Phosphatidylserine. CDP-diacylglycerol + L-Serine <=> CMP + Phosphatidylserine (R01800, EC 2.7.8.8). Catalysed by CDP-diacylglycerol---serine O-phosphatidyltransferase: Snas_1098.
3) Phosphatidylserine => Phosphatidylethanolamine. Phosphatidylserine <=> Phosphatidylethanolamine + CO2 (R02055, EC 4.1.1.65). Catalysed by phosphatidylserine decarboxylase: Snas_6313.

Further reactions:
sn-Glycero-3-phosphocholine => sn-Glycerol 3-phosphate + Choline. sn-Glycero-3-phosphocholine + H2O <=> Choline + sn-Glycerol 3-phosphate (R01030, EC 3.1.4.46). Catalysed by glycerophosphoryl diester phosphodiesterase: Snas_6053, Snas_4375, Snas_2973, Snas_6463, Snas_0859, Snas_0224, Snas_2449, Snas_3719.
sn-Glycerol 3-phosphate <=> Glycerone phosphate. sn-Glycerol 3-phosphate + NAD+ <=> Glycerone phosphate + NADH + H+ (R00842, EC 1.1.1.94). Catalysed by glycerol-3-phosphate dehydrogenase (NAD(P)+): Snas_4989.
1-Acyl-sn-glycerol 3-phosphate => Phosphatidate. Phosphatidate + CoA <=> 1-Acyl-sn-glycerol 3-phosphate + Acyl-CoA (R02241, EC 2.3.1.51). Catalysed by 1-acyl-sn-glycerol-3-phosphate acyltransferase: Snas_4936, Snas_4990, Snas_3722, Snas_6379.
Glycerone phosphate => sn-Glycerol 1-phosphate. sn-Glycerol 1-phosphate + NAD+ <=> Glycerone phosphate + NADH + H+ (R05679, EC 1.1.1.261). Catalysed by glycerol-1-phosphate dehydrogenase [NAD(P)+]: Snas_5680.
Glycerone phosphate => sn-Glycerol 1-phosphate. sn-Glycerol 1-phosphate + NADP+ <=> Glycerone phosphate + NADPH + H+ (R05680, EC 1.1.1.261). Catalysed by glycerol-1-phosphate dehydrogenase [NAD(P)+]: Snas_5680.
sn-Glycerol 3-phosphate <=> Glycerone phosphate. sn-Glycerol 3-phosphate + NADP+ <=> Glycerone phosphate + NADPH + H+ (R00844, EC 1.1.1.94). Catalysed by glycerol-3-phosphate dehydrogenase (NAD(P)+): Snas_4989.
sn-Glycerol 3-phosphate <=> Glycerone phosphate. sn-Glycerol 3-phosphate + FAD <=> Glycerone phosphate + FADH2 (R00848, EC 1.1.5.3). Catalysed by glycerol-3-phosphate dehydrogenase: Snas_0027, Snas_4065.
sn-Glycero-3-phosphoethanolamine => Ethanolamine + sn-Glycerol 3-phosphate. sn-Glycero-3-phosphoethanolamine + H2O <=> Ethanolamine + sn-Glycerol 3-phosphate (R01470, EC 3.1.4.46). Catalysed by glycerophosphoryl diester phosphodiesterase: Snas_6053, Snas_4375, Snas_2973, Snas_6463, Snas_0859, Snas_0224, Snas_2449, Snas_3719.
CDP-diacylglycerol => Phosphatidylglycerophosphate. CDP-diacylglycerol + sn-Glycerol 3-phosphate <=> CMP + Phosphatidylglycerophosphate (R01801, EC 2.7.8.5). Catalysed by CDP-diacylglycerol---glycerol-3-phosphate 3-phosphatidyltransferase: Snas_4261.
CDP-diacylglycerol + Phosphatidylglycerol => Cardiolipin. Phosphatidylglycerol + CDP-diacylglycerol <=> Cardiolipin + CMP (R02030, EC 2.7.8.41). Catalysed by cardiolipin synthase (CMP-forming): Snas_3744.

Modules complete in this genome:
Phosphatidylcholine (PC) biosynthesis, PE => PC (M00091)
Phosphatidylethanolamine (PE) biosynthesis, PA => PS => PE (M00093)
